UMP biosynthesis via de novo pathway in Rhizobium sophoriradicis

Class: Pyrimidine metabolism. Proteins placed by automatic annotation (unreviewed entries).

Sub-pathway: (S)-dihydroorotate from bicarbonate
Step 1 of 3: carbamoyl-phosphate synthase (glutamine-hydrolyzing) (EC 6.3.5.5); glutaminase (EC 3.5.1.2). Genes: carA (CPT34_15595, A0A2A5KT25)
  hydrogencarbonate + L-glutamine + 2 ATP + H2O = carbamoyl phosphate + L-glutamate + 2 ADP + phosphate + 2 H(+) [RHEA:18633]
  L-glutamine + H2O = L-glutamate + NH4(+) [RHEA:15889]
Step 1 of 3: carbamoyl-phosphate synthase (glutamine-hydrolyzing) (EC 6.3.5.5); carbamoyl-phosphate synthase (ammonia) (EC 6.3.4.16). Genes: carB (CPT34_06820, A0A2A5KYK0)
  hydrogencarbonate + L-glutamine + 2 ATP + H2O = carbamoyl phosphate + L-glutamate + 2 ADP + phosphate + 2 H(+) [RHEA:18633]
  hydrogencarbonate + NH4(+) + 2 ATP = carbamoyl phosphate + 2 ADP + phosphate + 2 H(+) [RHEA:18029]
Step 2 of 3: aspartate carbamoyltransferase (EC 2.1.3.2). Genes: pyrB (CPT34_03925, A0A2A5KYE5)
  carbamoyl phosphate + L-aspartate = N-carbamoyl-L-aspartate + phosphate + H(+) [RHEA:20013]
Step 3 of 3: dihydroorotase (EC 3.5.2.3). Genes: pyrC (CPT34_12490, A0A2A5KTW9)
  (S)-dihydroorotate + H2O = N-carbamoyl-L-aspartate + H(+) [RHEA:24296]

Sub-pathway: orotate from (S)-dihydroorotate (quinone route)
Step 1 of 1: dihydroorotate dehydrogenase (quinone) (EC 1.3.5.2). Genes: pyrD (CPT34_32190, A0A2A5KIX7)
  (S)-dihydroorotate + a quinone = orotate + a quinol [RHEA:30187]

Sub-pathway: UMP from orotate
Step 1 of 2: orotate phosphoribosyltransferase (EC 2.4.2.10). Genes: pyrE (CPT34_12455, A0A2A5KU03)
  orotidine 5'-phosphate + diphosphate = orotate + 5-phospho-alpha-D-ribose 1-diphosphate [RHEA:10380]
Step 2 of 2: orotidine-5'-phosphate decarboxylase (EC 4.1.1.23). Genes: pyrF (CPT34_13355, A0A2A5KUD3)
  orotidine 5'-phosphate + H(+) = UMP + CO2 [RHEA:11596]
